Scoc
Organism: Mus musculus (translated from human by orthology)
Evidence: text mining, prediction, high-throughput screens or automatic expansion of pathway diagrams; not curated as such by hand
Identifier: Q78YZ6
Protein name: Short coiled-coil protein

Text-mined or predicted regulation:
- Transcription factors without a cited paper, each regulates transcription of Scoc: Cebpa, Ctcf, E2f1, Egr1, Esr1, Fos, Foxa1, Foxp1, Gata2, Prdm14, Sox2, Stat1, Tal1, Tfap2c, Tp53 [PAZAR, DoRothEA confidence D]; Elf3, Esr2, Hnf1b, Irf1, Meis1, Mycn, Nr1h2, Smad4 [ReMap, DoRothEA confidence D]; Erg [JASPAR, ReMap, DoRothEA confidence C]; Ets1 [JASPAR, PAZAR, DoRothEA confidence C]; Hnf4a [HOCOMOCO, JASPAR, PAZAR, DoRothEA confidence C]; Jun [ENCODE-proximal]; Myc [RegNetwork, TRED, DoRothEA confidence D]; Vdr [PAZAR, ReMap, DoRothEA confidence B]